Pathway: Ascorbate and aldarate metabolism - Halalkalibacter krulwichiae
KEGG pathway bkw00053
Organism: Halalkalibacter krulwichiae (Prokaryotes > Bacteria > Bacilli > Halalkalibacter)
Genes are placed on KEGG's reference pathway by orthology. The organism may not use every step.
Class: Metabolism > Carbohydrate metabolism

Reactions:
- UDP-glucose => UDP-glucuronate. UDP-glucose + H2O + 2 NAD+ <=> UDP-glucuronate + 2 NADH + 2 H+ (R00286, EC 1.1.1.22). Catalysed by UDPglucose 6-dehydrogenase: ugd (BkAM31D_22725), tuaD_2 (BkAM31D_21430), tuaD_1 (BkAM31D_13390).
- beta-D-Glucuronoside => D-Glucuronate. H2O + beta-D-Glucuronoside <=> D-Glucuronate + Alcohol (R01478, EC 3.2.1.31). Catalysed by beta-glucuronidase: uidA (BkAM31D_07930).
- D-Glucuronolactone <=> D-Glucarate. D-Glucuronolactone + NAD+ + 2 H2O <=> D-Glucarate + NADH + H+ (R02957, EC 1.2.1.3). Catalysed by aldehyde dehydrogenase (NAD+): gbsA_2 (BkAM31D_08815).
- 2,5-Dioxopentanoate <=> 2-Oxoglutarate. 2,5-Dioxopentanoate + NADP+ + H2O <=> 2-Oxoglutarate + NADPH + H+ (R00264, EC 1.2.1.3). Catalysed by aldehyde dehydrogenase (NAD+): gbsA_2.
